Organism: Algibacter marinivivus. Proteins placed by automatic annotation (unreviewed entries).

Sub-pathway: menaquinol from 1,4-dihydroxy-2-naphthoate
Step 1 of 2: 1,4-dihydroxy-2-naphthoate polyprenyltransferase (EC 2.5.1.74). Genes: menA (DIS18_09520, A0A2U2X3X4)
  an all-trans-polyprenyl diphosphate + 1,4-dihydroxy-2-naphthoate + H(+) = a 2-demethylmenaquinol + CO2 + diphosphate [RHEA:26478]
Step 2 of 2: demethylmenaquinone methyltransferase (EC 2.1.1.163). Genes: menG (DIS18_13335, A0A2U2X1M0)
  a 2-demethylmenaquinol + S-adenosyl-L-methionine = a menaquinol + S-adenosyl-L-homocysteine + H(+) [RHEA:42640]

Not placed at a step:
Member: 2-succinyl-5-enolpyruvyl-6-hydroxy-3-cyclohexene-1-carboxylic-acid synthase (EC 2.2.1.9). Genes: menD (DIS18_09940, A0A2U2X451)
  isochorismate + 2-oxoglutarate + H(+) = 5-enolpyruvoyl-6-hydroxy-2-succinyl-cyclohex-3-ene-1-carboxylate + CO2 [RHEA:25593]
Member: 1,4-dihydroxy-2-naphthoyl-CoA synthase (EC 4.1.3.36). Genes: menB (DIS18_09525, A0A2U2X3X6)
  2-succinylbenzoyl-CoA + H(+) = 1,4-dihydroxy-2-naphthoyl-CoA + H2O [RHEA:26562]

Pathway: menaquinone biosynthesis (quinol/quinone metabolism) in Algibacter marinivivus.
